Pentose phosphate pathway in Deefgea piscis

Class: Carbohydrate degradation. Proteins placed by automatic annotation (unreviewed entries).

Sub-pathway: D-ribose 5-phosphate from D-ribulose 5-phosphate (non-oxidative stage)
Step 1 of 1: ribose-5-phosphate isomerase (EC 5.3.1.6). Genes: rpiA (HQN60_04115, A0A6M8SP76)
  aldehydo-D-ribose 5-phosphate = D-ribulose 5-phosphate [RHEA:14657]

Sub-pathway: D-glyceraldehyde 3-phosphate and beta-D-fructose 6-phosphate from D-ribose 5-phosphate and D-xylulose 5-phosphate (non-oxidative stage)
Step 2 of 3: transaldolase (EC 2.2.1.2). Genes: tal (HQN60_08000, A0A6M8SPL1)
  D-sedoheptulose 7-phosphate + D-glyceraldehyde 3-phosphate = D-erythrose 4-phosphate + beta-D-fructose 6-phosphate [RHEA:17053]

Sub-pathway: D-ribulose 5-phosphate from D-glucose 6-phosphate (oxidative stage)
Step 1 of 3: glucose-6-phosphate dehydrogenase (NADP(+)) (EC 1.1.1.49); glucose-6-phosphate dehydrogenase [NAD(P)(+)] (EC 1.1.1.363). Genes: zwf (HQN60_02680, A0A6M8SKR1)
  D-glucose 6-phosphate + NADP(+) = 6-phospho-D-glucono-1,5-lactone + NADPH + H(+) [RHEA:15841]
Step 2 of 3: 6-phosphogluconolactonase (EC 3.1.1.31). Genes: pgl (HQN60_02685, A0A6M8SKY0)
  6-phospho-D-glucono-1,5-lactone + H2O = 6-phospho-D-gluconate + H(+) [RHEA:12556]

Not placed at a step:
Other members. Genes: gnd (HQN60_05115, A0A6M8SPS0)
